Tryptophan metabolism in Bacteroides fragilis ERR2221134
Subsystem of AGORA2 Bacteroides fragilis ERR2221134, a genome-scale metabolic model of Bacteroides fragilis ERR2221134, version 2.01. It holds 9 reactions and 7 genes.

1. anthranilate synthase, EC 4.1.3.27
   chorismate + L-glutamine → anthranilate + L-glutamate + H+ + Pyruvate  (cytosol)
   Genes: ERR2221134.contigs.RAST.CDS.1368 and ERR2221134.contigs.RAST.CDS.1369

2. anthranilate phosphoribosyltransferase, EC 2.4.2.18
   anthranilate + 5-Phospho-alpha-D-ribose 1-diphosphate → Diphosphate + N-(5-Phospho-D-ribosyl)anthranilate  (cytosol)
   Genes: ERR2221134.contigs.RAST.CDS.1367

3. phosphoribosylanthranilate isomerase, EC 5.3.1.24
   N-(5-Phospho-D-ribosyl)anthranilate ⇌ 1-(2-Carboxyphenylamino)-1-deoxy-D-ribulose 5-phosphate  (cytosol)
   Genes: ERR2221134.contigs.RAST.CDS.1365

4. indole-3-glycerol-phosphate synthase, EC 4.1.1.48
   1-(2-Carboxyphenylamino)-1-deoxy-D-ribulose 5-phosphate + H+ → C-(3-Indolyl)-glycerol 3-phosphate + CO2 + H2O  (cytosol)
   Genes: ERR2221134.contigs.RAST.CDS.1366

5. tryptophan synthase (indoleglycerol phosphate), EC 4.2.1.20
   C-(3-Indolyl)-glycerol 3-phosphate + L-serine → Glyceraldehyde 3-phosphate + H2O + L-tryptophan  (cytosol)
   Genes: ERR2221134.contigs.RAST.CDS.1364 and ERR2221134.contigs.RAST.CDS.1370

6. (1S,2R)-1-C-(indol-3-yl)glycerol 3-phosphate, EC 4.2.1.20
   C-(3-Indolyl)-glycerol 3-phosphate ⇌ Glyceraldehyde 3-phosphate + Indole  (cytosol)
   Genes: ERR2221134.contigs.RAST.CDS.1364 and ERR2221134.contigs.RAST.CDS.1370

7. tryptophan synthase (indole), EC 4.2.1.122, 4.2.1.20
   Indole + L-serine → H2O + L-tryptophan  (cytosol)
   Genes: ERR2221134.contigs.RAST.CDS.1364 and ERR2221134.contigs.RAST.CDS.1370

8. TRPAS2i
   H2O + L-tryptophan → Indole + Ammonium + Pyruvate  (cytosol)

9. anthranilate synthase 2, EC 4.1.3.27
   chorismate + Ammonium → anthranilate + H2O + H+ + Pyruvate  (cytosol)
   Genes: ERR2221134.contigs.RAST.CDS.1368 and ERR2221134.contigs.RAST.CDS.1369